EMBL GEMs Thalassobius mediterraneus CECT 5383: Lipopolysaccharide Biosynthesis / Recycling
Organism: Thalassobius mediterraneus CECT 5383
19 reactions and 11 genes.
The model file names no subsystems; reactions are grouped by the subsystem or pathway that their identifiers have in BiGG, VMH, KEGG or MetaCyc, so a group may be only a fragment of its pathway.

reaction | equation | compartment | EC | gene rule | PMID
3-deoxy -D-manno-octulosonic -acid 8-phosphate synthase | D-Arabinose 5-phosphate + H2O + Phosphoenolpyruvate → 3-Deoxy-D-manno-octulosonate 8-phosphate + Phosphate | cytosol | 2.5.1.55 | WP_058319101.1 | -
3-deoxy-manno-octulosonate-8-phosphatase | H2O + 3-Deoxy-D-manno-octulosonate 8-phosphate → 3-Deoxy-D-manno-2-octulosonate + Phosphate | cytosol | 3.1.3.45 | - | -
3-deoxy-manno-octulosonate cytidylyltransferase | CTP + 3-Deoxy-D-manno-2-octulosonate → CMP-3-deoxy-D-manno-octulosonate + Diphosphate | cytosol | 2.7.7.38 | WP_058319100.1 | -
3-deoxy-D-manno-octulosonic acid transferase | CMP-3-deoxy-D-manno-octulosonate + 2,3,2'3'-Tetrakis(beta-hydroxymyristoyl)-D-glucosaminyl-1,6-beta-D-glucosamine 1,4'-bisphosphate → CMP + H+ + KDO-lipid IV(A) | cytosol | 2.4.99.12 | WP_058319715.1 | -
3-deoxy-D-manno-octulosonic acid transferase | CMP-3-deoxy-D-manno-octulosonate + KDO-lipid IV(A) → CMP + H+ + KDO(2)-lipid IV(A) | cytosol | 2.4.99.13 | WP_058319715.1 | -
Endotoxin Synthesis (lauroyl transferase) | Dodecanoyl-ACP (n-C12:0ACP) + KDO(2)-lipid IV(A) → Acyl carrier protein + KDO(2)-lipid IV(A) with laurate | cytosol | 2.3.1.241 | WP_058318951.1 | -
UDP-N-acetylglucosamine acyltransferase | (R)-3-Hydroxytetradecanoyl-[acyl-carrier protein] + UDP-N-acetyl-D-glucosamine ⇌ Acyl carrier protein + UDP-3-O-(3-hydroxytetradecanoyl)-N-acetylglucosamine | cytosol | 2.3.1.129 | WP_058319032.1 or (WP_058318921.1 and WP_058319032.1) | -
UDP-3-O-acetylglucosamine deacetylase | H2O + UDP-3-O-(3-hydroxytetradecanoyl)-N-acetylglucosamine → Acetate + UDP-3-O-(3-hydroxytetradecanoyl)-D-glucosamine | cytosol | 3.5.1.108 | WP_058319868.1 | -
UDP-3-O-(3-hydroxymyristoyl)glucosamine acyltransferase | (R)-3-Hydroxytetradecanoyl-[acyl-carrier protein] + UDP-3-O-(3-hydroxytetradecanoyl)-D-glucosamine → Acyl carrier protein + H+ + UDP-2,3-bis(3-hydroxytetradecanoyl)glucosamine | cytosol | 2.3.1.191 | WP_058317359.1 | -
Lipid A disaccaride synthase | 2,3-Bis(3-hydroxytetradecanoyl)-beta-D-glucosaminyl 1-phosphate + UDP-2,3-bis(3-hydroxytetradecanoyl)glucosamine → H+ + Lipid A Disaccharide + UDP | cytosol | 2.4.1.182 | WP_058319030.1 | -
Tetraacyldisaccharide 4'kinase | ATP + Lipid A Disaccharide → ADP + H+ + 2,3,2'3'-Tetrakis(beta-hydroxymyristoyl)-D-glucosaminyl-1,6-beta-D-glucosamine 1,4'-bisphosphate | cytosol | 2.7.1.130 | WP_058319191.1 | -
UDP-sugar hydrolase | H2O + UDP-2,3-bis(3-hydroxytetradecanoyl)glucosamine → 2 H+ + 2,3-Bis(3-hydroxytetradecanoyl)-beta-D-glucosaminyl 1-phosphate + UMP | cytosol | 3.6.1.54 | - | -
Endotoxin Synthesis (myristoyl transferase) | KDO(2)-lipid IV(A) with laurate + Myristoyl-ACP (n-C14:0ACP) → Acyl carrier protein + KDO(2)-lipid (A) | cytosol | 2.3.1.243 | - | -
Lipid A transport via ABC system (periplasm) | ATP [cytosol] + H2O [cytosol] + KDO(2)-lipid (A) [cytosol] → ADP [cytosol] + H+ [cytosol] + Phosphate [cytosol] + KDO(2)-lipid (A) [periplasm] | several | - | WP_058318818.1 | -
Lipid A transport via vector (periplasm to extracellular) | KDO(2)-lipid (A) [periplasm] → KDO(2)-lipid (A) [extracellular space] | several | - | - | -
Galactosyltransferase LPS O antigen biosynthesis | Undecaprenyl phosphate + UDPgalactose → UMP + Undecaprenyl-diphosphate-galactose | cytosol | - | - | -
Rhamnosyl transferase LPS O antigen biosynthesis | DTDP-L-rhamnose + Undecaprenyl-diphosphate-galactose → DTDP + H+ + Undecaprenyl-diphosphate-galactose-rhamnose | cytosol | - | - | -
Mannosyl transferase LPS O antigen biosynthesis | GDP-D-mannose + Undecaprenyl-diphosphate-galactose-rhamnose → GDP + H+ + Undecaprenyl-diphosphate-galactose-rhamnose-mannose | cytosol | - | - | -
Abequosyl transferase LPS O antigen biosynthesis | Undecaprenyl-diphosphate-galactose-rhamnose-mannose + CDP-abequose → CDP + H+ + Undecaprenyl diphosphate galactose-rhamnose-mannose-abequose | cytosol | - | - | -